Organism: Chinchilla lanigera
Source: Rat Genome Database Pathway Ontology annotations
Evidence codes: ISO sequence orthology

Genes annotated directly (5):
- Dbh (dopamine beta-hydroxylase): ISO PMID:19342614
- Ddc (dopa decarboxylase): ISO PMID:19342614
- Qdpr (quinoid dihydropteridine reductase): ISO PMID:19342614
- Slc18a2 (solute carrier family 18 member A2): ISO PMID:19903816
- Th (tyrosine hydroxylase): ISO PMID:19342614

Pathway: norepinephrine biosynthetic pathway
Those metabolic reactions involved in the biosynthesis of norepinephrine. Norepinephrine is primarily synthesized in sympathetic neurons in response to stresses such as cold or pain.
Identifier: PW:0000804
Parent terms: is a norepinephrine metabolic pathway; is a catecholamine biosynthetic pathway
